Pathway: Viral life cycle - HIV-1 - Bufo bufo (common toad)
KEGG pathway bbuf03250
Organism: Bufo bufo (common toad) (Eukaryotes > Animals > Amphibians > Anura)
Projected from a reference pathway through KEGG orthologs, so not all of it need apply to this organism.
Class: Genetic Information Processing > Information processing in viruses

Interactions and regulation (reference wiring, genes placed by orthology):
HGS binds TSG101.
120986186 [PPIA] binds TNPO3.
TNPO3 binds CPSF7/CPSF6.
CPSF7/CPSF6 binds TNPO3.
TNPO3 binds 120986186 [PPIA].
RAN/120993690 [RAN] binds XPO1.
AFF4 binds CDK9, CCNT1/CCNT2, ELL3/ELL/ELL2 and MLLT3/MLLT1.
CDK9 phosphorylates NELFA group (NELFA, NELFB, NELFCD, 121009573 [COBRA1]) and SUPT4H1/SUPT5H.

Genes:
FURIN (120985900): furin [K01349; EC 3.4.21.75]
CDK9 (120977169): cyclin-dependent kinase 9 isoform X1 [K02211; EC 2.7.11.22, 2.7.11.23]
120986186: peptidyl-prolyl cis-trans isomerase-like [K03767; EC 5.2.1.8]
CXCR4 (121008243): C-X-C chemokine receptor type 4 [K04189]
EP300 (120979588): histone acetyltransferase p300 isoform X1 [K04498; EC 2.3.1.48]
CREBBP (121008964): CREB-binding protein isoform X1 [K04498; EC 2.3.1.48]
KAT2B (121001786): histone acetyltransferase KAT2B isoform X1 [K06062; EC 2.3.1.48]
KAT2A (121003648): histone acetyltransferase KAT2A [K06062; EC 2.3.1.48]
121004931: uncharacterized protein LOC121004931 [K06454]
121005177: roundabout homolog 2-like [K06454]
RAN (120988655): GTP-binding nuclear protein Ran [K07936]
120993690: LOW QUALITY PROTEIN: GTP-binding nuclear protein Ran, testis-specific isoform-like [K07936]
PIN1 (120988313): peptidyl-prolyl cis-trans isomerase NIMA-interacting 1 [K09578; EC 5.2.1.8]
MAP1A (120985884): microtubule-associated protein 1 [K10429]
MAP1S (120989407): microtubule-associated protein 1 [K10429]
MAP1B (120992468): microtubule-associated protein 1 [K10429]
SMARCB1 (120988731): SWI/SNF-related matrix-associated actin-dependent regulator of chromatin subfamily B member 1 [K11648]
120995695: E3 SUMO-protein ligase RanBP2-like isoform X1 [K12172; EC 2.3.2.-]
HGS (121005895): hepatocyte growth factor-regulated tyrosine kinase substrate [K12182]
TSG101 (120980598): tumor susceptibility gene 101 protein [K12183]
CHMP4B (121003459): LOW QUALITY PROTEIN: charged multivesicular body protein 4b [K12194]
CHMP6 (121006140): charged multivesicular body protein 6 [K12195]
VPS4A (120980669): vacuolar protein sorting-associated protein 4A [K12196]
VPS4B (121001176): vacuolar protein sorting-associated protein 4B [K12196]
PDCD6IP (120995792): programmed cell death 6-interacting protein [K12200]
XPO1 (120998866): exportin-1 [K14290]
NUP153 (121001570): nuclear pore complex protein Nup153 [K14296]
CPSF7 (120980329): cleavage and polyadenylation specificity factor subunit 6/7 [K14398]
CPSF6 (120980551): cleavage and polyadenylation specificity factor subunit 6/7 [K14398]
SUPT4H1 (120994814): transcription elongation factor SPT4 [K15171]
SUPT5H (121009442): transcription elongation factor SPT5 [K15172]
NELFA (120990409): negative elongation factor A [K15179]
NELFB (120977270): negative elongation factor B [K15180]
121009573: negative elongation factor B [K15180]
NELFCD (121004935): negative elongation factor C/D [K15181]
ELL3 (120985892): RNA polymerase II elongation factor ELL [K15183]
ELL (120989497): RNA polymerase II elongation factor ELL [K15183]
ELL2 (120992525): RNA polymerase II elongation factor ELL [K15183]
AFF4 (120977732): AF4/FMR2 family member 4 [K15185]
MLLT3 (120989245): YEATS domain-containing protein 1/3 [K15187]
MLLT1 (120989582): YEATS domain-containing protein 1/3 [K15187]
CCNT1 (120995947): cyclin T [K15188]
CCNT2 (121008161): cyclin T [K15188]
TNPO3 (120985333): transportin-3 [K15436]
BICD2 (120979144): protein bicaudal D [K18739]
BICD1 (121006062): protein bicaudal D [K18739]
121009582: protein bicaudal D [K18739]
120995843: C->U-editing enzyme APOBEC3 [K18750; EC 3.5.4.-]
121003293: deoxynucleoside triphosphate triphosphohydrolase SAMHD1-like [K22544; EC 3.1.5.-]
121003296: deoxynucleoside triphosphate triphosphohydrolase SAMHD1-like [K22544; EC 3.1.5.-]
PSIP1 (120989217): PC4 and SFRS1-interacting protein [K25057]
SERINC5 (120992405): serine incorporator 5 [K25655]
SERINC3 (121004299): serine incorporator 3 [K25661]
FEZ1 (121000406): fasciculation and elongation protein zeta-1 [K25663]
MDFIC (120981666): MyoD family inhibitor domain-containing protein [K27688]
